Selenocysteinyl-tRNA(Sec) biosynthesis in Blyttiomyces helicus

Class: Aminoacyl-tRNA biosynthesis. Proteins placed by automatic annotation (unreviewed entries).

Other members. Genes: BDK51DRAFT_50729 (A0A4P9W4N9)
